Propanoate metabolism - Frateuria aurantia
KEGG pathway fau00640
Organism: Frateuria aurantia (Prokaryotes > Bacteria > other Gammaproteobacteria > Frateuria)
The steps and any description are KEGG's general ones. This genome's genes are matched to them by orthology.
Class: Metabolism > Carbohydrate metabolism

Reactions:
(Z)-But-2-ene-1,2,3-tricarboxylate <=> (2S,3R)-3-Hydroxybutane-1,2,3-tricarboxylate. (2S,3R)-3-Hydroxybutane-1,2,3-tricarboxylate <=> (Z)-But-2-ene-1,2,3-tricarboxylate + H2O (R04425, EC 4.2.1.99). Catalysed by aconitate hydratase 2 / 2-methylisocitrate dehydratase: Fraau_2377; aconitate hydratase A / 2-methylisocitrate dehydratase: Fraau_2378.
(2S,3R)-3-Hydroxybutane-1,2,3-tricarboxylate <=> Succinate. (2S,3R)-3-Hydroxybutane-1,2,3-tricarboxylate <=> Pyruvate + Succinate (R00409, EC 4.1.3.30). Catalysed by isocitrate/methylisocitrate lyase: Fraau_0095.
Thiamin diphosphate + 2-Oxobutanoate => 2-(alpha-Hydroxypropyl)thiamine diphosphate. 2-Oxobutanoate + Thiamin diphosphate <=> 2-(alpha-Hydroxypropyl)thiamine diphosphate + CO2 (R10996, EC 1.2.4.4). Catalysed by 2-oxoisovalerate dehydrogenase E1 component subunit alpha: Fraau_1142; 2-oxoisovalerate dehydrogenase E1 component subunit beta: Fraau_1141.
2-(alpha-Hydroxypropyl)thiamine diphosphate + Enzyme N6-(lipoyl)lysine <=> Enzyme N6-(S-propyldihydrolipoyl)lysine + Thiamin diphosphate (R10997, EC 1.2.4.4). Catalysed by 2-oxoisovalerate dehydrogenase E1 component subunit alpha: Fraau_1142; 2-oxoisovalerate dehydrogenase E1 component subunit beta: Fraau_1141.
Enzyme N6-(S-propyldihydrolipoyl)lysine => Enzyme N6-(dihydrolipoyl)lysine + Propanoyl-CoA. Propanoyl-CoA + Enzyme N6-(dihydrolipoyl)lysine <=> CoA + Enzyme N6-(S-propyldihydrolipoyl)lysine (R10998, EC 2.3.1.168). Catalysed by 2-oxoisovalerate dehydrogenase E2 component (dihydrolipoyl transacylase): Fraau_1140.
Enzyme N6-(dihydrolipoyl)lysine => Enzyme N6-(lipoyl)lysine. Enzyme N6-(dihydrolipoyl)lysine + NAD+ <=> Enzyme N6-(lipoyl)lysine + NADH + H+ (R07618, EC 1.8.1.4). Catalysed by dihydrolipoyl dehydrogenase: Fraau_1674, Fraau_2586, Fraau_2684.
Propanoate <=> Propanoyl phosphate. ATP + Propanoate <=> ADP + Propanoyl phosphate (R01353, EC 2.7.2.1). Catalysed by acetate kinase: Fraau_1429.
Propenoyl-CoA => Propanoyl-CoA. Propanoyl-CoA + NADP+ <=> Propenoyl-CoA + NADPH + H+ (R00919, EC 1.3.1.-). Catalysed by acrylyl-CoA reductase (NADPH): Fraau_1672.
Acetyl-CoA => Malonyl-CoA. ATP + Acetyl-CoA + HCO3- <=> ADP + Orthophosphate + Malonyl-CoA (R00742, EC 6.4.1.2). Catalysed by acetyl-CoA carboxylase, biotin carboxylase subunit: Fraau_2938; acetyl-CoA carboxylase carboxyl transferase subunit alpha: Fraau_0707; acetyl-CoA carboxylase carboxyl transferase subunit beta: Fraau_0919; acetyl-CoA carboxylase biotin carboxyl carrier protein: Fraau_2631, Fraau_2937.
Succinate <=> Succinyl-CoA. ATP + Succinate + CoA <=> ADP + Orthophosphate + Succinyl-CoA (R00405, EC 6.2.1.5). Catalysed by succinyl-CoA synthetase alpha subunit: Fraau_2899; succinyl-CoA synthetase beta subunit: Fraau_2900.
Methylglyoxal => Hydroxyacetone. Methylglyoxal + NADPH + H+ <=> Hydroxyacetone + NADP+ (R02528, EC 1.1.1.-). Catalysed by NADP-dependent alcohol dehydrogenase: Fraau_1839.
